MapMan bin: Cell cycle organisation > mitosis and meiosis > meiotic recombination > meiotic crossover > class I interference-sensitive crossover pathway > pachytene checkpoint protein (PCH2/CRC1)
Species: Lolium perenne
Database: MapMan bin assignment (PLAZA 5.0)
Identifier: 13.3.5.5.1.7
Parent bin: Cell cycle organisation > mitosis and meiosis > meiotic recombination > meiotic crossover > class I interference-sensitive crossover pathway

Genes assigned to this bin (1):
- V3.Lp_chr2_0G15860
